Organism: Rhodovulum sulfidophilum DSM 1374, genome GCF_001633165.1 (Alphaproteobacteria); 6 of 13 orthologous groups of one pathway present.

- PanB, Ketopantoate hydroxymethyltransferase (COG0413; EC 2.1.2.11): A6W98_RS00390 (WP_042456417.1, 276 aa)
- PanE, Ketopantoate reductase (COG1893; EC 1.1.1.169): A6W98_RS13260 (WP_042462184.1, 328 aa)
- PanC, Pantothenate synthetase (pantoate--beta-alanine ligase, AMP-forming) (COG0414; EC 6.3.2.1): A6W98_RS00385 (WP_042456414.1, 283 aa)
- CoaBC, Phosphopantothenoylcysteine synthetase (COG0452; EC 4.1.1.36;EC 6.3.2.5): A6W98_RS18495 (WP_042464149.1, 398 aa)
- CoaD, Phosphopantetheine adenylyltransferase (COG0669; EC 2.7.7.3): A6W98_RS10780 (WP_042461332.1, 163 aa)
- CoaE, Dephospho-CoA kinase (COG0237; EC 2.7.1.24): A6W98_RS03410 (WP_042457942.1, 198 aa)
Not found in this genome: PanD (COG0853), GadA (COG0076), aPPS (COG1701), CoaA (COG1072), PanK (COG5146), PoK (COG1829), CAB4 (COG1019)

Pathway or system: Pantothenate/CoA biosynthesis.
